Biotin biosynthesis in Aureimonas AU20

Genome GCF_001442755.1 (Alphaproteobacteria); 6 of 8 orthologous groups present.

- UbiE, Ubiquinone/menaquinone biosynthesis C-methylase UbiE/MenG (COG2226): M673_RS00465 (WP_061972764.1, 259 aa), M673_RS05000 (WP_061974116.1, 261 aa), M673_RS05235 (WP_061974195.1, 255 aa), M673_RS05545 (WP_082639189.1, 283 aa), M673_RS09240 (WP_061975565.1, 333 aa), M673_RS16135 (WP_061977141.1, 294 aa), M673_RS16290 (WP_061977196.1, 263 aa), M673_RS16305 (WP_061977200.1, 217 aa), M673_RS16575 (WP_061977303.1, 441 aa), M673_RS17490 (WP_061977998.1, 511 aa), M673_RS17565 (WP_061978013.1, 359 aa), M673_RS18875 (WP_061978238.1, 228 aa), M673_RS22680 (WP_244493292.1, 254 aa)
- CypX, Cytochrome P450 (COG2124; EC 1.14.14.46): M673_RS13540 (WP_082639450.1, 425 aa), M673_RS19740 (WP_061978434.1, 457 aa)
- BioF, 7-keto-8-aminopelargonate synthetase (COG0156; EC 2.3.1.47): M673_RS08840 (WP_061977750.1, 425 aa)
- BioA, Adenosylmethionine-8-amino-7-oxononanoate aminotransferase (COG0161; EC 2.6.1.62): M673_RS07730 (WP_061975047.1, 460 aa), M673_RS18490 (WP_061978172.1, 460 aa), M673_RS18840 (WP_061978231.1, 446 aa), M673_RS20665 (WP_148640202.1, 460 aa), M673_RS22260 (WP_061978978.1, 460 aa)
- BioB, Biotin synthase (COG0502; EC 2.8.1.6): M673_RS03270 (WP_061973544.1, 330 aa)
- BirA2, Biotin-protein ligase (COG0340; EC 6.3.4.15): M673_RS11470 (WP_061976187.1, 258 aa)
Not found in this genome: BioW (COG1424), BioD (COG0132)
